Tetrahydrofolate interconversion in Neolecta irregularis DAH-3

Class: One-carbon metabolism. Proteins placed by automatic annotation (unreviewed entries).

Member: glycine hydroxymethyltransferase (EC 2.1.2.1). Genes: NEOLI_004530 (A0A1U7LKZ3), NEOLI_002190 (A0A1U7LWG8)
  (6R)-5,10-methylene-5,6,7,8-tetrahydrofolate + glycine + H2O = (6S)-5,6,7,8-tetrahydrofolate + L-serine [RHEA:15481]
Other members. Genes: NEOLI_002711 (A0A1U7LT53), NEOLI_000901 (A0A1U7LUJ1), NEOLI_002499 (A0A1U7LVH9)
